Organism: Saccharomyces cerevisiae S288C
Source: YeastCyc 27.5
This pathway was predicted computationally in this organism.

Reaction steps:
1. D-glucopyranose 6-phosphate => 1D-myo-inositol 3-monophosphate (EC 5.5.1.4)
   enzyme: L-myo-inositol-1-phosphate synthase, encoded by INO1 (YJL153C); evidence: experimental, PMID 7016881
2. H2O + 1D-myo-inositol 3-monophosphate => phosphate + myo-inositol (EC 3.1.3.25)
   enzyme: inositol monophosphate, encoded by INM2 (YDR287W); evidence: PMID 10096091, 10844654
   enzyme: 1D-myo-inositol 3-monophosphate phosphatase, encoded by INM1 (YHR046C); evidence: PMID 10096091, 10844654

Genes (3): INO1, INM2, INM1

This is the pathway myo-inositol biosynthesis

Identifier: PWY-2301
Pathway class: Cyclitol Biosynthesis
Evidence: computational
References: PMID 2642902, 10096091, 10844654
